Pathway: Pentose phosphate pathway - Prevotella intermedia
KEGG pathway pit00030
Organism: Prevotella intermedia (Prokaryotes > Bacteria > Bacteroidota > Prevotella)
Projected from a reference pathway through KEGG orthologs, so not all of it need apply to this organism.
Class: Metabolism > Carbohydrate metabolism

The pentose phosphate pathway is a process of glucose turnover that produces NADPH as reducing equivalents and pentoses as essential parts of nucleotides. There are two different phases in the pathway. One is irreversible oxidative phase in which glucose-6P is converted to ribulose-5P by oxidative decarboxylation, and NADPH is generated. The other is reversible non-oxidative phase in which phosphorylated sugars are interconverted to generate xylulose-5P, ribulose-5P, and ribose-5P. Phosphoribosyl pyrophosphate (PRPP) formed from ribose-5P is an activated compound used in the biosynthesis of histidine and purine/pyrimidine nucleotides. This pathway map also shows the Entner-Doudoroff pathway where 6-P-gluconate is dehydrated and then cleaved into pyruvate and glyceraldehyde-3P.

## Pentose phosphate pathway (Pentose phosphate cycle) (module M00004, partly present)
1. beta-D-Glucose 6-phosphate => D-Glucono-1,5-lactone 6-phosphate. Reaction R02736 or R10907. No gene is listed for this step.
2. D-Glucono-1,5-lactone 6-phosphate => 6-Phospho-D-gluconate. Reaction R02035. No gene is listed for this step.
3. 6-Phospho-D-gluconate => D-Ribulose 5-phosphate. Reaction R01528 or R10221. No gene is listed for this step.
4. D-Ribulose 5-phosphate <=> D-Xylulose 5-phosphate (R01529, EC 5.1.3.1). Catalysed by ribulose-phosphate 3-epimerase: rpe (PIN17_A1713).
5. From the product of step 3: D-Ribulose 5-phosphate <=> D-Ribose 5-phosphate. D-Ribose 5-phosphate <=> D-Ribulose 5-phosphate (R01056, EC 5.3.1.6). Catalysed by ribose 5-phosphate isomerase B: PIN17_A1359.
6. D-Ribose 5-phosphate + D-Xylulose 5-phosphate <=> Sedoheptulose 7-phosphate + D-Glyceraldehyde 3-phosphate. Sedoheptulose 7-phosphate + D-Glyceraldehyde 3-phosphate <=> D-Ribose 5-phosphate + D-Xylulose 5-phosphate (R01641, EC 2.2.1.1). Catalysed by transketolase: PIN17_A1360.
7. Sedoheptulose 7-phosphate + D-Glyceraldehyde 3-phosphate <=> D-Erythrose 4-phosphate + D-Fructose 6-phosphate. Reaction R08575. No gene is listed for this step.
8. D-Erythrose 4-phosphate + D-Xylulose 5-phosphate <=> D-Fructose 6-phosphate + D-Glyceraldehyde 3-phosphate. D-Fructose 6-phosphate + D-Glyceraldehyde 3-phosphate <=> D-Erythrose 4-phosphate + D-Xylulose 5-phosphate (R01067, EC 2.2.1.1). Catalysed by transketolase: PIN17_A1360.
9. D-Fructose 6-phosphate <=> alpha-D-Glucose 6-phosphate. alpha-D-Glucose 6-phosphate <=> D-Fructose 6-phosphate (R13199, EC 5.3.1.9). Catalysed by glucose-6-phosphate isomerase: pgi (PIN17_A1112).
10. alpha-D-Glucose 6-phosphate <=> beta-D-Glucose 6-phosphate (R02739, EC 5.3.1.9). Catalysed by glucose-6-phosphate isomerase: pgi.

## Formaldehyde assimilation, ribulose monophosphate pathway (module M00345, partly present)
1. D-Ribulose 5-phosphate + Formaldehyde <=> D-arabino-Hex-3-ulose 6-phosphate. Reaction R05338. No gene is listed for this step.
2. D-arabino-Hex-3-ulose 6-phosphate <=> D-Fructose 6-phosphate. Reaction R05339. No gene is listed for this step.
3. D-Fructose 6-phosphate => D-Fructose 1,6-bisphosphate. ATP + D-Fructose 6-phosphate <=> ADP + D-Fructose 1,6-bisphosphate (R00756, EC 2.7.1.11). Catalysed by 6-phosphofructokinase 1: pfkA (PIN17_A1726).
4. D-Fructose 1,6-bisphosphate <=> D-Glyceraldehyde 3-phosphate. D-Fructose 1,6-bisphosphate <=> Glycerone phosphate + D-Glyceraldehyde 3-phosphate (R01068, EC 4.1.2.13). Catalysed by fructose-bisphosphate aldolase, class II: fba (PIN17_A1057).

## Further reactions
* D-Ribose 5-phosphate <=> 5-Phospho-alpha-D-ribose 1-diphosphate. ATP + D-Ribose 5-phosphate <=> AMP + 5-Phospho-alpha-D-ribose 1-diphosphate (R01049, EC 2.7.6.1). Catalysed by ribose-phosphate pyrophosphokinase: prs (PIN17_A1630).
* D-Fructose 6-phosphate <=> D-Fructose 1,6-bisphosphate. Diphosphate + D-Fructose 6-phosphate <=> Orthophosphate + D-Fructose 1,6-bisphosphate (R00764, EC 2.7.1.90). Catalysed by diphosphate-dependent phosphofructokinase: PIN17_A1389.
* D-Fructose 1,6-bisphosphate => D-Fructose 6-phosphate. D-Fructose 1,6-bisphosphate + H2O <=> D-Fructose 6-phosphate + Orthophosphate (R00762, EC 3.1.3.11). Catalysed by fructose-1,6-bisphosphatase III: PIN17_A1494.
* alpha-D-Glucose 6-phosphate <=> beta-D-Fructose 6-phosphate (R02740, EC 5.3.1.9). Catalysed by glucose-6-phosphate isomerase: pgi.
* alpha-D-Ribose 1-phosphate <=> D-Ribose 5-phosphate (R01057, EC 5.4.2.2). Catalysed by phosphoglucomutase: PIN17_0340.
* 2-Deoxy-D-ribose 5-phosphate <=> D-Glyceraldehyde 3-phosphate. 2-Deoxy-D-ribose 5-phosphate <=> D-Glyceraldehyde 3-phosphate + Acetaldehyde (R01066, EC 4.1.2.4). Catalysed by deoxyribose-phosphate aldolase: deoC (PIN17_A0528).

## Modules complete in this genome
* PRPP biosynthesis, ribose-5P => PRPP (M00005)
